Organism: Trochodendron aralioides
Source: MapMan bin assignment (PLAZA 5.0)

E4 multiubiquitination enzyme (1):
TAR629G1084

Adaptor (1):
TAR628G0908

Deubiquinating protease (2):
TAR374G0634, TAR622G0753

Deglycosylating peptide:N-glycanase (4):
TAR624G0703, TAR624G0794, TAR624G0950, TAR624G1307

MapMan bin: Protein homeostasis > ubiquitin-proteasome system > membrane-associated protein degradation > ER-associated protein degradation (ERAD) > substrate processing
Identifier: 19.2.4.2.3
Parent bin: Protein homeostasis > ubiquitin-proteasome system > membrane-associated protein degradation > ER-associated protein degradation (ERAD)
Child terms with annotated genes: Protein homeostasis > ubiquitin-proteasome system > membrane-associated protein degradation > ER-associated protein degradation (ERAD) > substrate processing > E4 multiubiquitination enzyme (UFD2) (1); Protein homeostasis > ubiquitin-proteasome system > membrane-associated protein degradation > ER-associated protein degradation (ERAD) > substrate processing > ubiquitin-binding adaptor (UFD3) (1); Protein homeostasis > ubiquitin-proteasome system > membrane-associated protein degradation > ER-associated protein degradation (ERAD) > substrate processing > deubiquinating protease (OTU1) (2); Protein homeostasis > ubiquitin-proteasome system > membrane-associated protein degradation > ER-associated protein degradation (ERAD) > substrate processing > deglycosylating peptide:N-glycanase (PNG1) (4)
